# Mannose type O-glycan biosynthesis - Mycolicibacter heraklionensis
KEGG pathway mher00515
Organism: Mycolicibacter heraklionensis (Prokaryotes > Bacteria > Actinomycetota > Mycolicibacter)
Derived from the reference map by orthology, which does not show that the pathway is active here.
Class: Metabolism > Glycan biosynthesis and metabolism

Biosynthesis of mammalian O-mannosyl glycans is initiated by the transfer of mannose from mannose-P-Dol to serine or threonine residue, followed by extensions with N-acetylglucosamine (GlcNAc) and galactose (Gal) to generate core M1, M2 and M3 glycans. Core M1 and M2 glycans can then be further attached by fucose residues, sialic acid terminals and sulfatded glucuroinc acid terminals. Core M3 glycan is involved in the synthesis of alpha-dystroglycan, a heavily glycosylated protein found in muscle and brain tissues. Core M3 glycan contains a tandem repeat of ribitol 5-phosphate (Rbo5P) and -alpha3-GlcA-beta3-Xyl- repeating structures. Defects of genes encoding core glycans and modified core M3 glycans are associated with various congenital diseases, such as muscular dystrophies caused by reduced O-mannosylation of alpha-dystroglycan in skeletal muscles.

[Reactions]
Dolichyl phosphate D-mannose + [Protein]-L-serine => (Man)1 (Ser/Thr)1. Dolichyl phosphate D-mannose + [Protein]-L-serine <=> Dolichyl phosphate + G13027 (R07620, EC 2.4.1.109). Catalysed by dolichyl-phosphate-mannose-protein mannosyltransferase: K3U94_05245.

[Compounds on the reference map, across all species]
CTP; CDP-ribitol; D-Ribitol 5-phosphate; [Protein]-L-serine; Dolichyl phosphate D-mannose; (GlcNAc)1 (Man)1 (Ser/Thr)1; (Man)1 (Ser/Thr)1; (GlcNAc)2 (Man)1 (Ser/Thr)1; (Gal)1 (GlcA)1 (GlcNAc)1 (Man)1 (Ser/Thr)1; (Gal)2 (GlcA)1 (GlcNAc)2 (Man)1 (Ser/Thr)1; O-Mannose core M1; (Gal)1 (GlcNAc)1 (Man)1 (Neu5Ac)1 (Ser/Thr)1; O-Mannose core M2; (GlcNAc)1 (Man)1 (Ser/Thr)1; (Gal)1 (GlcA)1 (GlcNAc)1 (Man)1 (S)1 (Ser/Thr)1; (Gal)2 (GlcA)1 (GlcNAc)2 (Man)1 (S)1 (Ser/Thr)1; (Gal)2 (GlcNAc)2 (Man)1 (Neu5Ac)2 (Ser/Thr)1; O-mannose core M3; Phospho-core M3; (GalNAc)1 (GlcNAc)1 (Man)1 (Rib-ol)1 (P)2 (Ser/Thr)1; (GalNAc)1 (GlcNAc)1 (Man)1 (Rib-ol)2 (P)3 (Ser/Thr)1; (GalNAc)1 (GlcNAc)1 (Man)1 (Rib-ol)2 (Xyl)1 (P)3 (Ser/Thr)1; (GalNAc)1 (GlcA)1 (GlcNAc)1 (Man)1 (Rib-ol)2 (Xyl)1 (P)3 (Ser/Thr)1; (GalNAc)1 (GlcA)1 (GlcNAc)1 (Man)1 (Rib-ol)2 (Xyl)2 (P)3 (Ser/Thr)1; (GalNAc)1 (GlcA)2 (GlcNAc)1 (Man)1 (Rib-ol)2 (Xyl)2 (P)3 (Ser/Thr)1; (GalNAc)1 (GlcA)2 (GlcNAc)1 (Man)1 (Rib-ol)2 (Xyl)2 (*)1 (P)3 (Ser/Thr)1; (Gal)1 (GlcNAc)1 (LFuc)1 (Man)1 (Ser/Thr)1
